Fatty acid beta-oxidation in Solimonas terrae

Class: Lipid metabolism. Proteins placed by automatic annotation (unreviewed entries).

Member: long-chain-acyl-CoA dehydrogenase (EC 1.3.8.8); medium-chain acyl-CoA dehydrogenase (EC 1.3.8.7). Genes: G7Y85_12820 (A0A6M2BUJ4), G7Y85_18420 (A0A6M2BWI3)
  a long-chain 2,3-saturated fatty acyl-CoA + oxidized [electron-transfer flavoprotein] + H(+) = a long-chain (2E)-enoyl-CoA + reduced [electron-transfer flavoprotein] [RHEA:17721]
  a medium-chain 2,3-saturated fatty acyl-CoA + oxidized [electron-transfer flavoprotein] + H(+) = a medium-chain (2E)-enoyl-CoA + reduced [electron-transfer flavoprotein] [RHEA:14477]
Member: 3-hydroxyacyl-CoA dehydrogenase (EC 1.1.1.35). Genes: fadB (G7Y85_02745, A0A6M2BNR8), fadB (G7Y85_06235, A0A6M2BPS1), G7Y85_18425 (A0A6M2BWU3), G7Y85_19930 (A0A6M2BXK7)
  a (3S)-3-hydroxyacyl-CoA + NAD(+) = a 3-oxoacyl-CoA + NADH + H(+) [RHEA:22432]
Other members. Genes: G7Y85_05825 (A0A6M2BQB5), G7Y85_12535 (A0A6M2BSI6), G7Y85_11840 (A0A6M2BTM1)
